Mitochondrial fatty acid beta-oxidation in Tyrannus savana

Class: Lipid metabolism. Proteins placed by automatic annotation (unreviewed entries).

Member: medium-chain acyl-CoA dehydrogenase (EC 1.3.8.7). Genes: Acadm (TYRSAV_R03339, A0A7L0XLB4)
  hexanoyl-CoA + oxidized [electron-transfer flavoprotein] + H(+) = (2E)-hexenoyl-CoA + reduced [electron-transfer flavoprotein] [RHEA:43464]
  oxidized [electron-transfer flavoprotein] + hexadecanoyl-CoA + H(+) = (2E)-hexadecenoyl-CoA + reduced [electron-transfer flavoprotein] [RHEA:43448]
  tetradecanoyl-CoA + oxidized [electron-transfer flavoprotein] + H(+) = (2E)-tetradecenoyl-CoA + reduced [electron-transfer flavoprotein] [RHEA:47316]
  dodecanoyl-CoA + oxidized [electron-transfer flavoprotein] + H(+) = (2E)-dodecenoyl-CoA + reduced [electron-transfer flavoprotein] [RHEA:47296]
  a medium-chain 2,3-saturated fatty acyl-CoA + oxidized [electron-transfer flavoprotein] + H(+) = a medium-chain (2E)-enoyl-CoA + reduced [electron-transfer flavoprotein] [RHEA:14477]
  pentanoyl-CoA + oxidized [electron-transfer flavoprotein] + H(+) = (2E)-pentenoyl-CoA + reduced [electron-transfer flavoprotein] [RHEA:43456]
  decanoyl-CoA + oxidized [electron-transfer flavoprotein] + H(+) = (2E)-decenoyl-CoA + reduced [electron-transfer flavoprotein] [RHEA:48176]
  octanoyl-CoA + oxidized [electron-transfer flavoprotein] + H(+) = (2E)-octenoyl-CoA + reduced [electron-transfer flavoprotein] [RHEA:48180]
Member: long-chain-acyl-CoA dehydrogenase (EC 1.3.8.8). Genes: Acadl (TYRSAV_R08108, A0A7L0XMT4)
  hexanoyl-CoA + oxidized [electron-transfer flavoprotein] + H(+) = (2E)-hexenoyl-CoA + reduced [electron-transfer flavoprotein] [RHEA:43464]
  oxidized [electron-transfer flavoprotein] + hexadecanoyl-CoA + H(+) = (2E)-hexadecenoyl-CoA + reduced [electron-transfer flavoprotein] [RHEA:43448]
  tetradecanoyl-CoA + oxidized [electron-transfer flavoprotein] + H(+) = (2E)-tetradecenoyl-CoA + reduced [electron-transfer flavoprotein] [RHEA:47316]
  dodecanoyl-CoA + oxidized [electron-transfer flavoprotein] + H(+) = (2E)-dodecenoyl-CoA + reduced [electron-transfer flavoprotein] [RHEA:47296]
  decanoyl-CoA + oxidized [electron-transfer flavoprotein] + H(+) = (2E)-decenoyl-CoA + reduced [electron-transfer flavoprotein] [RHEA:48176]
  octanoyl-CoA + oxidized [electron-transfer flavoprotein] + H(+) = (2E)-octenoyl-CoA + reduced [electron-transfer flavoprotein] [RHEA:48180]
  oxidized [electron-transfer flavoprotein] + (9Z)-octadecenoyl-CoA + H(+) = (2E,9Z)-octadecadienoyl-CoA + reduced [electron-transfer flavoprotein] [RHEA:47300]
  eicosanoyl-CoA + oxidized [electron-transfer flavoprotein] + H(+) = (2E)-eicosenoyl-CoA + reduced [electron-transfer flavoprotein] [RHEA:47236]
  octadecanoyl-CoA + oxidized [electron-transfer flavoprotein] + H(+) = (2E)-octadecenoyl-CoA + reduced [electron-transfer flavoprotein] [RHEA:47240]
  a long-chain 2,3-saturated fatty acyl-CoA + oxidized [electron-transfer flavoprotein] + H(+) = a long-chain (2E)-enoyl-CoA + reduced [electron-transfer flavoprotein] [RHEA:17721]
  (5Z)-tetradecenoyl-CoA + oxidized [electron-transfer flavoprotein] + H(+) = (2E,5Z)-tetradecadienoyl-CoA + reduced [electron-transfer flavoprotein] [RHEA:47448]
  docosanoyl-CoA + oxidized [electron-transfer flavoprotein] + H(+) = (2E)-docosenoyl-CoA + reduced [electron-transfer flavoprotein] [RHEA:47228]
  tetracosanoyl-CoA + oxidized [electron-transfer flavoprotein] + H(+) = (2E)-tetracosenoyl-CoA + reduced [electron-transfer flavoprotein] [RHEA:47232]
